L-valine biosynthesis in Paralysiella testudinis

Class: Amino-acid biosynthesis. Proteins placed by automatic annotation (unreviewed entries).

Sub-pathway: L-valine from pyruvate
Step 1 of 4: acetolactate synthase (EC 2.2.1.6). Genes: ilvN (JQU52_11535, A0A892ZDD3), ilvB (JQU52_11530, A0A892ZIH7)
  2 pyruvate + H(+) = (2S)-2-acetolactate + CO2 [RHEA:25249]
Step 2 of 4: ketol-acid reductoisomerase (NADP(+)) (EC 1.1.1.86); ketol-acid reductoisomerase [NAD(P)(+)] (EC 1.1.1.383). Genes: ilvC (JQU52_11540, A0A892ZHX7)
  (2R)-2,3-dihydroxy-3-methylbutanoate + NADP(+) = (2S)-2-acetolactate + NADPH + H(+) [RHEA:22068]
  (2R,3R)-2,3-dihydroxy-3-methylpentanoate + NADP(+) = (S)-2-ethyl-2-hydroxy-3-oxobutanoate + NADPH + H(+) [RHEA:13493]
Step 3 of 4: dihydroxy-acid dehydratase (EC 4.2.1.9). Genes: ilvD (JQU52_12085, A0A892ZI77)
  (2R,3R)-2,3-dihydroxy-3-methylpentanoate = (S)-3-methyl-2-oxopentanoate + H2O [RHEA:27694]
  (2R)-2,3-dihydroxy-3-methylbutanoate = 3-methyl-2-oxobutanoate + H2O [RHEA:24809]
Step 4 of 4: branched-chain-amino-acid transaminase (EC 2.6.1.42). Genes: ilvE (JQU52_09085, A0A892ZH51)
  L-isoleucine + 2-oxoglutarate = (S)-3-methyl-2-oxopentanoate + L-glutamate [RHEA:24801]
  L-valine + 2-oxoglutarate = 3-methyl-2-oxobutanoate + L-glutamate [RHEA:24813]
  L-leucine + 2-oxoglutarate = 4-methyl-2-oxopentanoate + L-glutamate [RHEA:18321]
